Photosynthesis > photophosphorylation > chlororespiration > NADH dehydrogenase-like (NDH) complex > assembly and maintenance > assembly factor (CRR6)
Secale cereale, MapMan bin assignment (PLAZA 5.0)

Identifier: 1.1.8.1.6.5
Parent bin: Photosynthesis > photophosphorylation > chlororespiration > NADH dehydrogenase-like (NDH) complex > assembly and maintenance

Genes assigned to this bin (1):
- GWHGASIY023296
